23S rRNA modification in Dactylococcopsis salina PCC 8305

Genome GCF_000317615.1 (Cyanobacteriota); 4 of 12 orthologous groups present.

- RlmL, 23S rRNA G2445 N2-methylase RlmL (COG0116; EC 2.1.1.173): DACSA_RS15830 (WP_015230717.1, 374 aa)
  guanosine(2445) in 23S rRNA + S-adenosyl-L-methionine = N(2)-methylguanosine(2445) in 23S rRNA + S-adenosyl-L-homocysteine + H(+)
- RlmN, 23S rRNA A2503 and tRNA A37 adenine C2-methylase RlmN (COG0820; EC 2.1.1.192): DACSA_RS06130 (WP_015228917.1, 339 aa)
  (1) adenosine(2503) in 23S rRNA + 2 reduced [2Fe-2S]-[ferredoxin] + 2 S-adenosyl-L-methionine = 2-methyladenosine(2503) in 23S rRNA + 5'-deoxyadenosine + L-methionine + 2 oxidized [2Fe-2S]-[ferredoxin] + S-adenosyl-L-homocysteine. (2) adenosine(37) in tRNA + 2 reduced [2Fe-2S]-[ferredoxin] + 2 S-adenosyl-L-methionine = 2-methyladenosine(37) in tRNA + 5'-deoxyadenosine + L-methionine + 2 oxidized [2Fe-2S]-[ferredoxin] + S-adenosyl-L-homocysteine
- RluA, 23S rRNA- or tRNA-specific pseudouridine synthase RluA (COG0564; EC 5.4.99.28;EC 5.4.99.29): DACSA_RS09145 (WP_015229478.1, 310 aa)
  uridine(32) in tRNA = pseudouridine(32) in tRNA; uridine(746) in 23S rRNA = pseudouridine(746) in 23S rRNA
- MrnC, 23S rRNA maturation mini-RNase III (COG1939; EC 3.1.26.-): DACSA_RS12395 (WP_232225301.1, 115 aa)
Not found in this genome: RlmE (COG0293), RlmF (COG3129), RlmH (COG1576), RlmJ (COG2961), RlmK (COG1092), RlmM (COG2933), RlhA (COG0826), YhaM (COG3481)
